Amino acid metabolism > degradation > lysine > bifunctional lysine ketoglutarate reductase and saccharopine dehydrogenase
Hordeum vulgare, MapMan bin assignment (PLAZA 5.0)

Identifier: 4.2.4.1
Parent bin: Amino acid metabolism > degradation > lysine

Genes assigned to this bin (1):
- Horvu_MOREX_6H01G521400
